Pathway: Ribosome - Gibbsiella quercinecans
KEGG pathway gqu03010
Organism: Gibbsiella quercinecans (Prokaryotes > Bacteria > Enterobacteria > Gibbsiella)
Derived from the reference map by orthology, which does not show that the pathway is active here.
Class: Genetic Information Processing > Translation

[Genes]
* AWC35_10110: 50S ribosomal protein L1 [K02863]
* rplJ (AWC35_10105): large subunit ribosomal protein L10 [K02864]
* AWC35_13170: 50S ribosomal protein L16 [K02878]
* rplQ (AWC35_13255): large subunit ribosomal protein L17 [K02879]
* rplT (AWC35_22895): large subunit ribosomal protein L20 [K02887]
* rplU (AWC35_09250): large subunit ribosomal protein L21 [K02888]
* rplV (AWC35_13160): large subunit ribosomal protein L22 [K02890]
* rplW (AWC35_13145): large subunit ribosomal protein L23 [K02892]
* rplX (AWC35_13190): large subunit ribosomal protein L24 [K02895]
* rpmA (AWC35_09245): large subunit ribosomal protein L27 [K02899]
* rpmB (AWC35_11930): large subunit ribosomal protein L28 [K02902]
* rpmG (AWC35_11935): large subunit ribosomal protein L33 [K02913]
* rpmJ (AWC35_06250): large subunit ribosomal protein L36 [K02919]
* rplD (AWC35_13140): large subunit ribosomal protein L4 [K02926]
* AWC35_13210: 50S ribosomal protein L6 [K02933]
* rplL (AWC35_10100): large subunit ribosomal protein L7/L12 [K02935]
* rplI (AWC35_09355): large subunit ribosomal protein L9 [K02939]
* rpsA (AWC35_20195): small subunit ribosomal protein S1 [K02945]
* rpsJ (AWC35_13130): small subunit ribosomal protein S10 [K02946]
* rpsN (AWC35_13200): small subunit ribosomal protein S14 [K02954]
* rpsP (AWC35_08080): small subunit ribosomal protein S16 [K02959]
* rpsR (AWC35_09360): small subunit ribosomal protein S18 [K02963]
* rpsT (AWC35_08785): small subunit ribosomal protein S20 [K02968]
* rpsU (AWC35_15215): small subunit ribosomal protein S21 [K02970]
* AWC35_13245: 30S ribosomal protein S4 [K02986]
* rpsF (AWC35_09365): small subunit ribosomal protein S6 [K02990]
